Vitamin B12 metabolism in Bacteroides clarus ERR2221286
Subsystem of AGORA2 Bacteroides clarus ERR2221286, a genome-scale metabolic model of Bacteroides clarus ERR2221286, version 2.01. It holds 21 reactions and 11 genes.

1. adenosylcobyric acid synthase (glutamine-hydrolysing), EC 6.3.5.10
   Adenosyl cobyrinate diamide + 4 ATP + 4 L-glutamine + 4 H2O => adenosyl-cobyric acid + 4 ADP + 4 L-glutamate + 4 H+ + 4 phosphate  (cytosol)
   Genes: ERR2221286.contigs.RAST.CDS.1390

2. adenosylcobinamide-phosphate synthase, EC 6.3.1.10
   adenosyl-cobyric acid + 1-Aminopropan-2-ol + ATP => Adenosyl cobinamide + ADP + H+ + phosphate  (cytosol)
   Genes: ERR2221286.contigs.RAST.CDS.1392

3. Adenosyl cobinamide kinase, EC 2.7.1.156
   Adenosyl cobinamide + ATP => Adenosyl cobinamide phosphate + ADP + H+  (cytosol)
   Genes: ERR2221286.contigs.RAST.CDS.1396

4. Adenosyl cobinamide phosphate guanyltransferase, EC 2.7.1.156
   Adenosyl cobinamide phosphate + GTP + H+ => Adenosine-GDP-cobinamide + Diphosphate  (cytosol)
   Genes: ERR2221286.contigs.RAST.CDS.1396

5. Adenosylcobalamin 5-phosphate synthase, EC 3.1.3.73
   Adenosine-GDP-cobinamide + N1-(alpha-D-ribosyl)-5,6-dimethylbenzimidazole => Adenosylcobalamin + GMP + H+  (cytosol)
   Genes: ERR2221286.contigs.RAST.CDS.1394

6. Adenosyl cobinamide kinase (GTP), EC 2.7.1.156
   Adenosyl cobinamide + GTP => Adenosyl cobinamide phosphate + GDP + H+  (cytosol)
   Genes: ERR2221286.contigs.RAST.CDS.1396

7. Cobinamide adenyltransferase, EC 2.5.1.17
   ATP + Cobinamide + H+ <=> Adenosyl cobinamide + triphosphate(5-)  (cytosol)

8. adenosylcobinamide-phosphate synthase, EC 6.3.1.10
   adenosyl-cobyric acid + D-1-Aminopropan-2-ol O-phosphate + ATP => Adenosyl cobinamide phosphate + ADP + H+ + phosphate  (cytosol)
   Genes: ERR2221286.contigs.RAST.CDS.1392

9. precorrin-8X methylmutase, EC 5.4.1.2
   cobalt-precorrin 8 <=> Cobyrinate  (cytosol)
   Genes: ERR2221286.contigs.RAST.CDS.1369

10. Oxygen Independent coproporphyrinogen-III oxidase, EC 1.3.99.22
   2 S-Adenosyl-L-methionine + Coproporphyrinogen III => 2 CO2 + 2 5-Deoxyadenosine + 2 L-methionine + Protoporphyrinogen IX  (cytosol)

11. precorrin-3B C17-methyltransferase, EC 2.1.1.131
   S-Adenosyl-L-methionine + Precorrin 3B => S-Adenosyl-L-homocysteine + 3 H+ + Precorrin 4  (cytosol)
   Genes: ERR2221286.contigs.RAST.CDS.1369

12. precorrin-4 C11-methyltransferase, EC 2.1.1.133
   S-Adenosyl-L-methionine + Precorrin 4 => S-Adenosyl-L-homocysteine + H+ + Precorrin 5  (cytosol)
   Genes: ERR2221286.contigs.RAST.CDS.1367

13. precorrin-2 C20-methyltransferase, EC 2.1.1.130
   S-Adenosyl-L-methionine + dihydrosirohydrochlorin => S-Adenosyl-L-homocysteine + H+ + Precorrin 3 A  (cytosol)
   Genes: ERR2221286.contigs.RAST.CDS.1357

14. precorrin-8X methylmutase, EC 5.4.1.2
   H+ + Precorrin 8 => Hydrogenobyrinate  (cytosol)
   Genes: ERR2221286.contigs.RAST.CDS.1369

15. alpha-ribazole 5-phosphate phosphatase, EC 3.1.3.-
   N1-(5-Phospho-alpha-D-ribosyl)-5,6-dimethylbenzimidazole + H2O => phosphate + N1-(alpha-D-ribosyl)-5,6-dimethylbenzimidazole  (cytosol)
   Genes: ERR2221286.contigs.RAST.CDS.1393

16. sirohydrochlorin cobaltochelatase, irreversible, EC 4.99.1.3
   Co2+ + sirohydrochlorin => cobalt-precorrin 2 + H+  (cytosol)
   Genes: ERR2221286.contigs.RAST.CDS.1370 or ERR2221286.contigs.RAST.CDS.1374

17. precorrin-2 C20-methyltransferase, EC 2.1.1.130
   S-Adenosyl-L-methionine + cobalt-precorrin 2 => S-Adenosyl-L-homocysteine + cobalt-precorrin 3 + H+  (cytosol)
   Genes: ERR2221286.contigs.RAST.CDS.1357

18. precorrin-3B C17-methyltransferase, EC 2.1.1.131
   S-Adenosyl-L-methionine + cobalt-precorrin 3 => S-Adenosyl-L-homocysteine + cobalt-precorrin 4  (cytosol)
   Genes: ERR2221286.contigs.RAST.CDS.1369

19. precorrin-4 C11-methyltransferase, EC 2.1.1.133
   S-Adenosyl-L-methionine + cobalt-precorrin 4 => S-Adenosyl-L-homocysteine + cobalt-precorrin 5 + H+  (cytosol)
   Genes: ERR2221286.contigs.RAST.CDS.1367

20. sirohydrochlorin ferrochelatase, EC 2.1.1.107, 1.3.1.76, 4.99.1.4
   Fe2+ + sirohydrochlorin => 3 H+ + Siroheme  (cytosol)
   Genes: ERR2221286.contigs.RAST.CDS.1370 or ERR2221286.contigs.RAST.CDS.1374

21. threonine-phosphate decarboxylase, EC 4.1.1.81
   H+ + L-Threonine O-3-phosphate => D-1-Aminopropan-2-ol O-phosphate + CO2  (cytosol)
   Genes: ERR2221286.contigs.RAST.CDS.1391

Genes: ERR2221286.contigs.RAST.CDS.1396, ERR2221286.contigs.RAST.CDS.1392, ERR2221286.contigs.RAST.CDS.1390, ERR2221286.contigs.RAST.CDS.1394, ERR2221286.contigs.RAST.CDS.1357, ERR2221286.contigs.RAST.CDS.1369, ERR2221286.contigs.RAST.CDS.1367, ERR2221286.contigs.RAST.CDS.1393, ERR2221286.contigs.RAST.CDS.1370, ERR2221286.contigs.RAST.CDS.1374, ERR2221286.contigs.RAST.CDS.1391